Lipoprotein biosynthesis (N-acyl transfer) in Mesorhizobium zhangyense

Class: Protein modification. Proteins placed by automatic annotation (unreviewed entries).

Member: apolipoprotein N-acyltransferase (EC 2.3.1.269). Genes: lnt (G6N74_15860, A0A7C9V770)
  N-terminal S-1,2-diacyl-sn-glyceryl-L-cysteinyl-[lipoprotein] + a glycerophospholipid = N-acyl-S-1,2-diacyl-sn-glyceryl-L-cysteinyl-[lipoprotein] + a 2-acyl-sn-glycero-3-phospholipid + H(+) [RHEA:48228]
